Lipopolysaccharide biosynthesis in Zooshikella ganghwensis

Class: Bacterial outer membrane biogenesis. Proteins placed by automatic annotation (unreviewed entries).

Member: 3-deoxy-8-phosphooctulonate synthase (EC 2.5.1.55). Genes: kdsA (B9G39_17085, A0A4P9VSM9)
  D-arabinose 5-phosphate + phosphoenolpyruvate + H2O = 3-deoxy-alpha-D-manno-2-octulosonate-8-phosphate + phosphate [RHEA:14053]
Member: Kdo2-lipid IVA acyltransferase (EC 2.3.1.241). Genes: lpxL (B9G39_06490, A0A4P9VIV0)
  an alpha-Kdo-(2->4)-alpha-Kdo-(2->6)-lipid IVA + a fatty acyl-[ACP] = an alpha-Kdo-(2->4)-alpha-Kdo-(2->6)-(acyl)-lipid IVA + holo-[ACP] [RHEA:69396]
